DUMP biosynthesis in Pseudomonas linyingensis

Class: Pyrimidine metabolism. Proteins placed by automatic annotation (unreviewed entries).

Sub-pathway: dUMP from dCTP (dUTP route)
Step 1 of 2: dCTP deaminase (EC 3.5.4.13). Genes: dcd (SAMN05216201_12343, A0A1H7CB31)
  dCTP + H2O + H(+) = dUTP + NH4(+) [RHEA:22680]
Step 2 of 2: dUTP diphosphatase (EC 3.6.1.23). Genes: dut (SAMN05216201_11619, A0A1H7BI83)
  dUTP + H2O = dUMP + diphosphate + H(+) [RHEA:10248]
